Organism: Mus musculus (translated from human by orthology)
Evidence: text mining, prediction, high-throughput screens or automatic expansion of pathway diagrams; not curated as such by hand

Text-mined or predicted regulation:
- Transcription factors without a cited paper, each regulates transcription of [this gene product]: Atf1, Atf2, Batf, Cdx2, Cebpb, Creb1, Erg, Foxa2, Gata1, Grhl2, Gtf2b, Hoxb13, Ikzf1, Irf4, Klf9, Kmt2a, Mafg, Meis1, Meis2, Myod1, Nanog, Nfe2, Nfic, Nr4a1, Onecut1, Pbx2, Pdx1, Pknox1, Pou4f2, Pou5f1, Runx3, Smad3, Snai2, Sox10, Zeb2, Zfp110, Zfp369 [ReMap, DoRothEA confidence D]; Cebpa, Fos, Foxa1, Gata2, Hnf4a, Runx1, Sox2, Spi1, Tal1, Vdr [PAZAR, ReMap, DoRothEA confidence B]; Ctcf, Egr1, Esr1, Ets1, Gata3, Mitf, Prdm14, Stat1, Tfap2c [PAZAR, DoRothEA confidence D]; Foxp1 [HOCOMOCO, PAZAR, ReMap, DoRothEA confidence B]; Tead4 [HOCOMOCO, ReMap, DoRothEA confidence C]; Yy1 [ARACNe-GTEx, ReMap, DoRothEA confidence C]

Target: Phlpp1
Identifier: Q8CHE4
Protein name: PH domain leucine-rich repeat-containing protein phosphatase 1